AMP biosynthesis via salvage pathway in Chitinimonas arctica

Class: Purine metabolism. Proteins placed by automatic annotation (unreviewed entries).

Sub-pathway: AMP from ADP
Step 1 of 1: adenylate kinase (EC 2.7.4.3). Genes: adk (FNU76_07570, A0A516SDK9)
  AMP + ATP = 2 ADP [RHEA:12973]

Sub-pathway: AMP from adenine
Step 1 of 1: adenine phosphoribosyltransferase (EC 2.4.2.7). Genes: apt (FNU76_20580, A0A516SK98)
  AMP + diphosphate = 5-phospho-alpha-D-ribose 1-diphosphate + adenine [RHEA:16609]
